Organism: Origma solitaria. Proteins placed by automatic annotation (unreviewed entries).

Member: diphthine--ammonia ligase (EC 6.3.1.14). Genes: Dph6 (ORISOL_R06298, A0A7K6DIM1)
  diphthine-[translation elongation factor 2] + NH4(+) + ATP = diphthamide-[translation elongation factor 2] + AMP + diphosphate + H(+) [RHEA:19753]
Member: 2-(3-amino-3-carboxypropyl)histidine synthase (EC 2.5.1.108). Genes: Dph1 (ORISOL_R05515, A0A7K6CVK4)
  L-histidyl-[translation elongation factor 2] + S-adenosyl-L-methionine = 2-[(3S)-amino-3-carboxypropyl]-L-histidyl-[translation elongation factor 2] + S-methyl-5'-thioadenosine + H(+) [RHEA:36783]
Member: diphthine methyl ester synthase (EC 2.1.1.314). Genes: Dph5 (ORISOL_R00827, A0A7K6CZS0)
  2-[(3S)-amino-3-carboxypropyl]-L-histidyl-[translation elongation factor 2] + 4 S-adenosyl-L-methionine = diphthine methyl ester-[translation elongation factor 2] + 4 S-adenosyl-L-homocysteine + 3 H(+) [RHEA:42652]
Other members. Genes: Dph2 (ORISOL_R13685, A0A7K6D8X1)

Pathway: peptidyl-diphthamide biosynthesis (protein modification) in Origma solitaria.
